Methylamine degradation in Tenacibaculum lutimaris

Class: One-carbon metabolism. Proteins placed by automatic annotation (unreviewed entries).

Other members. Genes: C8N26_1132 (A0A420E2T8)
